MapMan bin: Lipid metabolism > fatty acid biosynthesis > endoplasmic reticulum-localized fatty acid elongase (FAE) system > fatty acid elongation complex
Species: Chlamydomonas reinhardtii
Database: MapMan bin assignment (PLAZA 5.0)
Identifier: 5.1.6.1
Parent bin: Lipid metabolism > fatty acid biosynthesis > endoplasmic reticulum-localized fatty acid elongase (FAE) system
Child terms with annotated genes: Lipid metabolism > fatty acid biosynthesis > endoplasmic reticulum-localized fatty acid elongase (FAE) system > fatty acid elongation complex > 3-ketoacyl-CoA reductase (KCR) (1); Lipid metabolism > fatty acid biosynthesis > endoplasmic reticulum-localized fatty acid elongase (FAE) system > fatty acid elongation complex > enoyl-CoA reductase (ECR) (1); Lipid metabolism > fatty acid biosynthesis > endoplasmic reticulum-localized fatty acid elongase (FAE) system > fatty acid elongation complex > condensing enzyme activities (5)

Lipid metabolism > fatty acid biosynthesis > endoplasmic reticulum-localized fatty acid elongase (FAE) system > fatty acid elongation complex > 3-ketoacyl-CoA reductase (KCR) (1):
- CHLRE_09g392430v5 (uncharacterized protein)

Lipid metabolism > fatty acid biosynthesis > endoplasmic reticulum-localized fatty acid elongase (FAE) system > fatty acid elongation complex > enoyl-CoA reductase (ECR) (1):
CHLRE_14g615050v5

Lipid metabolism > fatty acid biosynthesis > endoplasmic reticulum-localized fatty acid elongase (FAE) system > fatty acid elongation complex > condensing enzyme activities (5):
CHLRE_07g320550v5, CHLRE_17g722150v5, CHLRE_07g318500v5, CHLRE_04g228150v5, CHLRE_07g319600v5
